Ribosome 30S subunit in Paludicola MB14-C6

Genome GCF_030908625.1 (Clostridia); 21 of 21 orthologous groups present.

- RpsA, Ribosomal protein S1 (COG0539): RBG61_RS02310 (WP_307945334.1, 665 aa), RBG61_RS09765 (WP_307943062.1, 307 aa)
- RpsB, Ribosomal protein S2 (COG0052): RBG61_RS01335 (WP_307944920.1, 243 aa)
- RpsC, Ribosomal protein S3 (COG0092): RBG61_RS05800 (WP_307946653.1, 244 aa)
- RpsD, Ribosomal protein S4 or related protein (COG0522): RBG61_RS05690 (WP_307946608.1, 208 aa)
- RpsE, Ribosomal protein S5 (COG0098): RBG61_RS05745 (WP_307946627.1, 166 aa)
- RpsF, Ribosomal protein S6 (COG0360): RBG61_RS12460 (WP_307944015.1, 99 aa)
- RpsG, Ribosomal protein S7 (COG0049): RBG61_RS09940 (WP_307943107.1, 156 aa)
- RpsH, Ribosomal protein S8 (COG0096): RBG61_RS05760 (WP_307946635.1, 132 aa)
- RpsI, Ribosomal protein S9 (COG0103): RBG61_RS06735 (WP_307947034.1, 132 aa)
- RpsJ, Ribosomal protein S10 (COG0051): RBG61_RS05835 (WP_307946664.1, 103 aa)
- RpsK, Ribosomal protein S11 (COG0100): RBG61_RS05695 (WP_307946610.1, 132 aa)
- RpsL, Ribosomal protein S12 (COG0048): RBG61_RS09935 (WP_307943105.1, 141 aa)
- RpsM, Ribosomal protein S13 (COG0099): RBG61_RS05700 (WP_307946613.1, 122 aa)
- RpsN, Ribosomal protein S14 (COG0199): RBG61_RS05765 (WP_307946638.1, 61 aa)
- RpsO, Ribosomal protein S15P/S13E (COG0184): RBG61_RS02970 (WP_307947186.1, 87 aa)
- RpsP, Ribosomal protein S16 (COG0228): RBG61_RS09820 (WP_307943075.1, 80 aa)
- RpsQ, Ribosomal protein S17 (COG0186): RBG61_RS05785 (WP_307946646.1, 85 aa)
- RpsR, Ribosomal protein S18 (COG0238): RBG61_RS12470 (WP_307944020.1, 89 aa)
- RpsS, Ribosomal protein S19 (COG0185): RBG61_RS05810 (WP_307946656.1, 93 aa)
- RpsT, Ribosomal protein S20 (COG0268): RBG61_RS04605 (WP_307946185.1, 85 aa)
- RpsU, Ribosomal protein S21 (COG0828): RBG61_RS03125 (WP_307945655.1, 58 aa)
